MapMan bin: Cellular respiration > glycolysis > methylglyoxal degradation
Species: Actinidia chinensis
Database: MapMan bin assignment (PLAZA 5.0)
Identifier: 2.1.2
Parent bin: Cellular respiration > glycolysis
Child terms with annotated genes: Cellular respiration > glycolysis > methylglyoxal degradation > lactoyl-glutathione lyase (GLX1) (5); Cellular respiration > glycolysis > methylglyoxal degradation > hydroxy-acyl-glutathione hydrolase (GLX2) (4); Cellular respiration > glycolysis > methylglyoxal degradation > glutathione-independent glyoxalase (GLY-III) (1); Cellular respiration > glycolysis > methylglyoxal degradation > D-lactate dehydrogenase (1)

Cellular respiration > glycolysis > methylglyoxal degradation > lactoyl-glutathione lyase (GLX1) (5):
Actinidia07400, Actinidia11855, Actinidia13329, Actinidia24133, Actinidia32662

Cellular respiration > glycolysis > methylglyoxal degradation > hydroxy-acyl-glutathione hydrolase (GLX2) (4):
- Actinidia01014
- Actinidia07779
- Actinidia11293
- Actinidia26502

Cellular respiration > glycolysis > methylglyoxal degradation > glutathione-independent glyoxalase (GLY-III) (1):
Actinidia40402

Cellular respiration > glycolysis > methylglyoxal degradation > D-lactate dehydrogenase (1):
- Actinidia03850
